Carbon fixation pathways in prokaryotes - Ichthyobacterium seriolicida
KEGG pathway ise00720
Organism: Ichthyobacterium seriolicida (Prokaryotes > Bacteria > Bacteroidota > Ichthyobacterium)
Derived from the reference map by orthology, which does not show that the pathway is active here.
Only part of this genome's gene assignments is listed here.
Class: Metabolism > Energy metabolism

## Reductive citrate cycle (Arnon-Buchanan cycle) (module M00173, partly present)
Step 1: Acetyl-CoA => Pyruvate. 2 Reduced ferredoxin + Acetyl-CoA + CO2 + 2 H+ <=> 2 Oxidized ferredoxin + Pyruvate + CoA (R01196, EC 1.2.7.11). Catalysed by 2-oxoglutarate/2-oxoacid ferredoxin oxidoreductase subunit alpha: JBKA6_1368; 2-oxoglutarate/2-oxoacid ferredoxin oxidoreductase subunit beta: JBKA6_0376.
Step 2: Pyruvate => Phosphoenolpyruvate. Reaction R00199 or R00206.
Step 3: Phosphoenolpyruvate => Oxaloacetate. Reaction R00345.
- Alternative to steps 2-3: Pyruvate => Oxaloacetate. ATP + Pyruvate + HCO3- <=> ADP + Orthophosphate + Oxaloacetate (R00344, EC 6.4.1.1). Catalysed by pyruvate carboxylase: JBKA6_1268.
Step 4: Oxaloacetate => (S)-Malate. (S)-Malate + NAD+ <=> Oxaloacetate + NADH + H+ (R00342, EC 1.1.1.37). Catalysed by malate dehydrogenase: JBKA6_0939.
Step 5: (S)-Malate <=> Fumarate. (S)-Malate <=> Fumarate + H2O (R01082, EC 4.2.1.2). Catalysed by fumarate hydratase, class II: JBKA6_1443.
Step 6: Fumarate <=> Succinate. Quinone + Succinate <=> Hydroquinone + Fumarate (R02164, EC 1.3.5.1). Catalysed by succinate dehydrogenase flavoprotein subunit: JBKA6_0430; succinate dehydrogenase iron-sulfur subunit: JBKA6_0429; succinate dehydrogenase cytochrome b subunit: JBKA6_0431.
Step 7: Succinate => Succinyl-CoA. ATP + Succinate + CoA <=> ADP + Orthophosphate + Succinyl-CoA (R00405, EC 6.2.1.5). Catalysed by succinyl-CoA synthetase alpha subunit: JBKA6_0938; succinyl-CoA synthetase beta subunit: JBKA6_1099.
Step 8: Succinyl-CoA => 2-Oxoglutarate. 2 Reduced ferredoxin + Succinyl-CoA + CO2 + 2 H+ <=> 2 Oxidized ferredoxin + 2-Oxoglutarate + CoA (R01197, EC 1.2.7.11, 1.2.7.3). Catalysed by 2-oxoglutarate/2-oxoacid ferredoxin oxidoreductase subunit alpha: JBKA6_1368; 2-oxoglutarate/2-oxoacid ferredoxin oxidoreductase subunit beta: JBKA6_0376.
Step 9: 2-Oxoglutarate => Isocitrate. Isocitrate + NADP+ <=> 2-Oxoglutarate + CO2 + NADPH + H+ (R00267, EC 1.1.1.42). Catalysed by isocitrate dehydrogenase: JBKA6_1278.
Step 10: Isocitrate => cis-Aconitate. Isocitrate <=> cis-Aconitate + H2O (R01900, EC 4.2.1.3). Catalysed by aconitate hydratase A / 2-methylisocitrate dehydratase: JBKA6_0428.
Step 11: cis-Aconitate => Citrate. Citrate <=> cis-Aconitate + H2O (R01325, EC 4.2.1.3). Catalysed by aconitate hydratase A / 2-methylisocitrate dehydratase: JBKA6_0428.
Step 12: Citrate => (3S)-Citryl-CoA. Reaction R01322.
Step 13: (3S)-Citryl-CoA => Oxaloacetate + Acetyl-CoA. Reaction R00354.

## Further reactions
- Acetyl-CoA => Malonyl-CoA. ATP + Acetyl-CoA + HCO3- <=> ADP + Orthophosphate + Malonyl-CoA (R00742, EC 6.4.1.2). Catalysed by acetyl-CoA carboxylase, biotin carboxylase subunit: JBKA6_0395; acetyl-CoA carboxylase carboxyl transferase subunit alpha: JBKA6_0518; acetyl-CoA carboxylase carboxyl transferase subunit beta: JBKA6_0361; acetyl-CoA carboxylase biotin carboxyl carrier protein: JBKA6_0394.
- Acetoacetyl-CoA => Acetyl-CoA. 2 Acetyl-CoA <=> CoA + Acetoacetyl-CoA (R00238, EC 2.3.1.9). Catalysed by acetyl-CoA C-acetyltransferase: JBKA6_0766.
